L-isoleucine biosynthesis in Sphingomonas chungangi

Class: Amino-acid biosynthesis. Proteins placed by automatic annotation (unreviewed entries).

Sub-pathway: L-isoleucine from 2-oxobutanoate
Step 1 of 4: acetolactate synthase (EC 2.2.1.6). Genes: ilvN (HZF05_20730, A0A838LBB8), HZF05_20720 (A0A838LCC0)
  2 pyruvate + H(+) = (2S)-2-acetolactate + CO2 [RHEA:25249]
Step 2 of 4: ketol-acid reductoisomerase (NADP(+)) (EC 1.1.1.86); ketol-acid reductoisomerase [NAD(P)(+)] (EC 1.1.1.383). Genes: ilvC (HZF05_20735, A0A838LCQ2)
  (2R)-2,3-dihydroxy-3-methylbutanoate + NADP(+) = (2S)-2-acetolactate + NADPH + H(+) [RHEA:22068]
  (2R,3R)-2,3-dihydroxy-3-methylpentanoate + NADP(+) = (S)-2-ethyl-2-hydroxy-3-oxobutanoate + NADPH + H(+) [RHEA:13493]
Step 3 of 4: dihydroxy-acid dehydratase (EC 4.2.1.9). Genes: ilvD (HZF05_02730, A0A838L1E2)
  (2R,3R)-2,3-dihydroxy-3-methylpentanoate = (S)-3-methyl-2-oxopentanoate + H2O [RHEA:27694]
  (2R)-2,3-dihydroxy-3-methylbutanoate = 3-methyl-2-oxobutanoate + H2O [RHEA:24809]
Step 4 of 4: branched-chain-amino-acid transaminase (EC 2.6.1.42). Genes: HZF05_01610 (A0A838L2N6)
  L-isoleucine + 2-oxoglutarate = (S)-3-methyl-2-oxopentanoate + L-glutamate [RHEA:24801]
  L-valine + 2-oxoglutarate = 3-methyl-2-oxobutanoate + L-glutamate [RHEA:24813]
  L-leucine + 2-oxoglutarate = 4-methyl-2-oxopentanoate + L-glutamate [RHEA:18321]
